A KEGG organism pathway
Organism: Alicyclobacillus dauci (Prokaryotes > Bacteria > Bacilli > Alicyclobacillus)
The steps and any description are KEGG's general ones. This genome's genes are matched to them by orthology.

## Genes
secY (NZD86_02395): preprotein translocase subunit SecY [K03076]
secG (NZD86_19485): preprotein translocase subunit SecG [K03075]
secD (NZD86_08125): protein translocase subunit SecD [K12257]
secA (NZD86_04150): preprotein translocase subunit SecA [K03070; EC 7.4.2.8]
ffh (NZD86_14330): signal recognition particle protein [K03106; EC 3.6.5.4]
ftsY (NZD86_14340): signal recognition particle-docking protein FtsY [K03110]
lepB (NZD86_08275): signal peptidase I [K03100; EC 3.4.21.89]
NZD86_21760: signal peptidase I [K13280; EC 3.4.21.89]

This pathway is Protein export - Alicyclobacillus dauci.
KEGG pathway adau03060
Class: Genetic Information Processing > Folding, sorting and degradation

The protein export is the active transport of proteins from the cytoplasm to the exterior of the cell, or to the periplasmic compartment in Gram-negative bacteria. The sec dependent pathway is the general protein export system that transports newly synthesized proteins into or across the cell membrane. The translocation channel is formed from a conserved trimeric membrane protein complex, called the Sec61/SecY complex. The twin-arginine translocation (Tat) pathway is another protein transport system that transports folded proteins in bacteria, archaea, and chloroplasts. Many Tat systems comprise three functionally different membrane proteins, TatA, TatB, and TatC, but TatA and TatE seem to have overlapping functions, with TatA having by far the more important role.
